Oxidative phosphorylation in Aequoribacter fuscus

Class: Energy metabolism. Proteins placed by automatic annotation (unreviewed entries).

Member: cytochrome-c oxidase (EC 7.1.1.9). Genes: IMCC3088_425 (F3KZL9), IMCC3088_1065 (F3L0X3)
  4 Fe(II)-[cytochrome c] + O2 + 8 H(+)(in) = 4 Fe(III)-[cytochrome c] + 2 H2O + 4 H(+)(out) [RHEA:11436]
Other members. Genes: IMCC3088_428 (F3KZM2)
